One subsystem of EMBL GEMs Leucobacter salsicius M1 8, a genome-scale metabolic model of Leucobacter salsicius M1 8: 39 reactions and 28 genes.
The model file names no subsystems; reactions are grouped by the subsystem or pathway that their identifiers have in BiGG, VMH, KEGG or MetaCyc, so a group may be only a fragment of its pathway.

1. 4 aminobutyrate reversible transport in via proton symport
   4-Aminobutanoate [extracellular space] + H+ [extracellular space] ⇌ 4-Aminobutanoate [cytosol] + H+ [cytosol]
   Genes: WP_083879145.1

2. Acetaldehyde reversible transport
   Acetaldehyde [extracellular space] ⇌ Acetaldehyde [cytosol]
   Genes: none (spontaneous)

3. L alanine reversible transport via proton symport
   L-Alanine [extracellular space] + H+ [extracellular space] ⇌ L-Alanine [cytosol] + H+ [cytosol]
   Genes: WP_017791739.1 or WP_017791748.1 or WP_017794334.1

4. Alanine-Sodium symporter
   L-Alanine [extracellular space] + Sodium [extracellular space] → L-Alanine [cytosol] + Sodium [cytosol]
   Genes: WP_017791748.1

5. D arabinose reversible transport
   D Arabinose [extracellular space] ⇌ D Arabinose [cytosol]

6. L arganine reversible transport via proton symport
   L-Arginine [extracellular space] + H+ [extracellular space] → L-Arginine [cytosol] + H+ [cytosol]
   Genes: WP_026139333.1

7. ARGtiDF
   L-Arginine [extracellular space] ⇌ L-Arginine [cytosol]
   Genes: WP_017793598.1

8. Benzoate transport (diffusion)
   Benzoate [extracellular space] ⇌ Benzoate [cytosol]
   Genes: none (spontaneous)

9. Lysine/Cadaverine antiporter
   1,5-Diaminopentane [cytosol] + H+ [extracellular space] + L-Lysine [extracellular space] → H+ [cytosol] + L-Lysine [cytosol] + 1,5-Diaminopentane [extracellular space]

10. LYStiDF
   L-Lysine [extracellular space] ⇌ L-Lysine [cytosol]
   Genes: WP_017793598.1

11. Choline transport via proton symport
   Choline [extracellular space] + H+ [extracellular space] ⇌ Choline [cytosol] + H+ [cytosol]
   Genes: WP_083879239.1

12. CO2 transporter via diffusion
   CO2 [extracellular space] ⇌ CO2 [cytosol]
   Genes: none (spontaneous)

13. Deoxyadenosine transport in via proton symport
   Deoxyadenosine [extracellular space] + H+ [extracellular space] → Deoxyadenosine [cytosol] + H+ [cytosol]
   Genes: WP_017792385.1

14. Deoxyribose transport via ABC system
   ATP [cytosol] + H2O [cytosol] + Deoxyribose [extracellular space] → ADP [cytosol] + H+ [cytosol] + Phosphate [cytosol] + Deoxyribose [cytosol]

15. Ethanolamine transport via diffusion  extracellular
   Ethanolamine [extracellular space] ⇌ Ethanolamine [cytosol]

16. Formate transport via diffusion
   Formate [extracellular space] ⇌ Formate [cytosol]

17. Glyceraldehyde facilitated diffusion
   D-Glyceraldehyde [extracellular space] ⇌ D-Glyceraldehyde [cytosol]
   Genes: WP_017793874.1

18. Glycerol transport via channel
   Glycerol [cytosol] ⇌ Glycerol [extracellular space]
   Genes: WP_017793874.1

19. Glycine reversible transport via proton symport
   Glycine [extracellular space] + H+ [extracellular space] ⇌ Glycine [cytosol] + H+ [cytosol]
   Genes: WP_017791739.1 or WP_017791748.1

20. Guanosine transport in via proton symport
   Guanosine [extracellular space] + H+ [extracellular space] → Guanosine [cytosol] + H+ [cytosol]
   Genes: WP_017792385.1

21. Guanine reversible transport via proton symport
   Guanine [extracellular space] + H+ [extracellular space] → Guanine [cytosol] + H+ [cytosol]
   Genes: WP_017793621.1

22. H2O transport via diffusion
   H2O [extracellular space] ⇌ H2O [cytosol]
   Genes: WP_017792742.1 (can also be spontaneous)

23. H2St
   Hydrogen sulfide [extracellular space] ⇌ Hydrogen sulfide [cytosol]
   Genes: none (spontaneous)

24. Hypoxanthine reversible transport via proton symport
   H+ [extracellular space] + Hypoxanthine [extracellular space] → H+ [cytosol] + Hypoxanthine [cytosol]
   Genes: WP_017793621.1

25. Potassium reversible transport  via proton symport
   H+ [extracellular space] + Potassium [extracellular space] → H+ [cytosol] + Potassium [cytosol]
   Genes: WP_017792392.1 or WP_017792398.1 or (WP_017792398.1 and WP_017794022.1)

26. Sodium proton antiporter  HNA is 11
   Sodium [cytosol] + H+ [extracellular space] → H+ [cytosol] + Sodium [extracellular space]
   Genes: WP_017793029.1 or WP_017793648.1 or WP_017794496.1 or WP_026139589.1 or WP_033349868.1 or WP_033349904.1

27. Ammonia reversible transport
   Ammonium [extracellular space] ⇌ Ammonium [cytosol]
   Genes: WP_017793628.1 (can also be spontaneous)

28. O2 transport  diffusion
   O2 [extracellular space] ⇌ O2 [cytosol]
   Genes: none (spontaneous)

29. Pantothenate sodium symporter
   Sodium [extracellular space] + (R)-Pantothenate [extracellular space] ⇌ Sodium [cytosol] + (R)-Pantothenate [cytosol]
   Genes: WP_051053785.1

30. L proline reversible transport via proton symport
   H+ [extracellular space] + L-Proline [extracellular space] ⇌ H+ [cytosol] + L-Proline [cytosol]
   Genes: WP_017792708.1 or WP_026139409.1

31. Na+/Proline-L symporter
   Sodium [extracellular space] + L-Proline [extracellular space] → Sodium [cytosol] + L-Proline [cytosol]
   Genes: WP_026139409.1

32. Spermidine transport out via proton antiport
   Spermidine [cytosol] + H+ [extracellular space] → H+ [cytosol] + Spermidine [extracellular space]
   Genes: WP_017793834.1

33. Succinate transport via proton symport
   H+ [extracellular space] + Succinate [extracellular space] ⇌ H+ [cytosol] + Succinate [cytosol]
   Genes: WP_017792845.1

34. Thiamine transport in via proton symport
   H+ [extracellular space] + Thiamin [extracellular space] → H+ [cytosol] + Thiamin [cytosol]

35. Urea transport via facilitate diffusion
   Urea [extracellular space] ⇌ Urea [cytosol]
   Genes: WP_017793622.1 or WP_017793874.1

36. Xanthine reversible transport
   Xanthine [extracellular space] ⇌ Xanthine [cytosol]

37. Xanthosine transport in via proton symport
   H+ [extracellular space] + Xanthosine [extracellular space] ⇌ H+ [cytosol] + Xanthosine [cytosol]
   Genes: WP_017792385.1

38. Ornithine transport via diffusion
   Ornithine [extracellular space] ⇌ Ornithine [cytosol]
   Genes: WP_017793598.1

39. Putrescine/ornithine antiporter
   Ornithine [cytosol] + Putrescine [extracellular space] ⇌ Putrescine [cytosol] + Ornithine [extracellular space]
   Genes: WP_017793585.1

Subsystem: Transport, extracellular